One subsystem of EMBL GEMs Nitrosomonas oligotropha Nm75, a genome-scale metabolic model of Nitrosomonas oligotropha Nm75: 13 reactions and 14 genes.
The model file names no subsystems; reactions are grouped by the subsystem or pathway that their identifiers have in BiGG, VMH, KEGG or MetaCyc, so a group may be only a fragment of its pathway.

reaction | equation | compartment | EC | gene rule | PMID
Aspartate-semialdehyde dehydrogenase | L-Aspartate 4-semialdehyde + NADP+ + Phosphate <-> 4-Phospho-L-aspartate + H+ + NADPH | cytosol | 1.2.1.11 | WP_090319711.1 | -
Aspartate kinase | L-Aspartate + ATP <-> 4-Phospho-L-aspartate + ADP | cytosol | 2.7.2.4 | WP_090317052.1 | -
L-allo-threonine dehydrogenase | L-Allo-threonine + NADP+ <-> L-2-Amino-3-oxobutanoate + H+ + NADPH | cytosol | 1.1.1.381 | - | -
Dihydrodipicolinate synthase | L-Aspartate 4-semialdehyde + Pyruvate -> 2,3-Dihydrodipicolinate + H+ + 2 H2O | cytosol | - | WP_090315567.1 | -
Dihydrodipicolinate reductase (NADPH) | 2,3-Dihydrodipicolinate + H+ + NADPH -> NADP+ + 2,3,4,5-Tetrahydrodipicolinate | cytosol | 1.3.1.26 | WP_090316700.1 | -
Tetrahydrodipicolinate succinylase | H2O + Succinyl-CoA + 2,3,4,5-Tetrahydrodipicolinate -> CoA + N-Succinyl-2-L-amino-6-oxoheptanedioate | cytosol | 2.3.1.117 | WP_090316679.1 | -
Succinyldiaminopimelate transaminase | 2-Oxoglutarate + N-Succinyl-LL-2,6-diaminoheptanedioate <-> L-Glutamate + N-Succinyl-2-L-amino-6-oxoheptanedioate | cytosol | 2.6.1.17 | WP_090316682.1 | -
Homoserine kinase | ATP + L-Homoserine -> ADP + H+ + O-Phospho-L-homoserine | cytosol | 2.7.1.39 | WP_090316021.1 | -
Threonine synthase | H2O + O-Phospho-L-homoserine -> Phosphate + L-Threonine | cytosol | 4.2.3.1 | WP_090322253.1 | -
Succinyl-diaminopimelate desuccinylase | H2O + N-Succinyl-LL-2,6-diaminoheptanedioate -> LL-2,6-Diaminoheptanedioate + Succinate | cytosol | 3.5.1.18 | WP_090318229.1 | -
Diaminopimelate epimerase | LL-2,6-Diaminoheptanedioate <-> Meso-2,6-Diaminoheptanedioate | cytosol | 5.1.1.7 | WP_090316978.1 or WP_090320934.1 | -
Diaminopimelate decarboxylase | Meso-2,6-Diaminoheptanedioate + H+ -> CO2 + L-Lysine | cytosol | 4.1.1.20 | WP_090318777.1 or WP_090318823.1 | -
Lysine decarboxylase | H+ + L-Lysine -> 1,5-Diaminopentane + CO2 | cytosol | 4.1.1.18 | WP_090322678.1 | -

Genes: WP_090319711.1, WP_090317052.1, WP_090318777.1, WP_090318823.1, WP_090316978.1, WP_090320934.1, WP_090316700.1, WP_090315567.1, WP_090316021.1, WP_090322678.1, WP_090318229.1, WP_090316682.1, WP_090316679.1, WP_090322253.1

Subsystem: Threonine and Lysine Metabolism